Root gravitropism

Organism: Hordeum vulgare
Source: Plant Reactome R-HVU-9928372; GO: gravitropism (GO:0009630)

Inferred computationally, by protein orthology, from the curated rice pathway; names of forms and residue numbers follow that pathway's proteins.

Part of: Gravitropism under normal or artificial gravity environments
Child pathways:
- Starch biosynthesis
- Gravity sensing and statolith sedimentation
- Polar auxin transport
- Root angle formation: elongation and curvature response

Members (sub-pathways included) (63): HORVU.MOREX.r3.4HG0356750, HORVU.MOREX.r3.5HG0484640, HORVU.MOREX.r3.7HG0640950, HORVU.MOREX.r3.7HG0751650, HORVU.MOREX.r3.7HG0751660, LOC123395015, LOC123395016, LOC123395626, LOC123395676, LOC123396020, LOC123396774, LOC123397563, LOC123397991, LOC123398626, LOC123399479, LOC123402226, LOC123402338, LOC123402947, LOC123404400, LOC123405779, LOC123406934, LOC123406986, LOC123407122, LOC123407919, LOC123408752, LOC123408991, LOC123409977, LOC123410642, LOC123410648, LOC123410814, LOC123410945, LOC123412483, LOC123412647, LOC123412811, LOC123412922, LOC123420070, LOC123424819, LOC123425502, LOC123426144, LOC123426801, LOC123427900, LOC123428270, LOC123438203, LOC123440174, LOC123442173, LOC123442466, LOC123442899, LOC123443651, LOC123443976, LOC123444346, LOC123444983, LOC123445736, LOC123446982, LOC123446987, LOC123446989, LOC123447463, LOC123448543, LOC123448689, LOC123448912, LOC123448947, LOC123450947, LOC123451814, LOC123452988
Oryza sativa Japonica Group genes: CPK13, CPK5, RBOHE, RBOHF